A KEGG organism pathway
Organism: Nocardioides aquaticus (Prokaryotes > Bacteria > Actinomycetota > Nocardioides)
Derived from the reference map by orthology, which does not show that the pathway is active here.

Reactions:
- UDP-N-acetyl-alpha-D-glucosamine => UDP-N-acetyl-3-(1-carboxyvinyl)-D-glucosamine. Phosphoenolpyruvate + UDP-N-acetyl-alpha-D-glucosamine <=> UDP-N-acetyl-3-(1-carboxyvinyl)-D-glucosamine + Orthophosphate (R00660, EC 2.5.1.7). Catalysed by UDP-N-acetylglucosamine 1-carboxyvinyltransferase: murA_1 (ENKNEFLB_02373).
- UDP-N-acetyl-3-(1-carboxyvinyl)-D-glucosamine => UDP-N-acetylmuramate. UDP-N-acetylmuramate + NAD+ <=> UDP-N-acetyl-3-(1-carboxyvinyl)-D-glucosamine + NADH + H+ (R03191, EC 1.3.1.98). Catalysed by UDP-N-acetylmuramate dehydrogenase: murB (ENKNEFLB_04085).
- UDP-N-acetylmuramate => UDP-N-acetylmuramoyl-L-alanine. ATP + UDP-N-acetylmuramate + L-Alanine <=> ADP + Orthophosphate + UDP-N-acetylmuramoyl-L-alanine (R03193, EC 6.3.2.8). Catalysed by UDP-N-acetylmuramate--alanine ligase: murC (ENKNEFLB_03210).
- UDP-N-acetylmuramoyl-L-alanine => UDP-N-acetylmuramoyl-L-alanyl-D-glutamate. ATP + UDP-N-acetylmuramoyl-L-alanine + D-Glutamate <=> ADP + Orthophosphate + UDP-N-acetylmuramoyl-L-alanyl-D-glutamate (R02783, EC 6.3.2.9). Catalysed by UDP-N-acetylmuramoylalanine--D-glutamate ligase: murD (ENKNEFLB_03213).
- UDP-N-acetylmuramoyl-L-alanyl-gamma-D-glutamyl-L-lysine + D-Alanyl-D-alanine => UDPMurNAc(oyl-L-Ala-D-gamma-Glu-L-Lys-D-Ala-D-Ala). ATP + UDP-N-acetylmuramoyl-L-alanyl-gamma-D-glutamyl-L-lysine + D-Alanyl-D-alanine <=> ADP + Orthophosphate + UDPMurNAc(oyl-L-Ala-D-gamma-Glu-L-Lys-D-Ala-D-Ala) (R04573, EC 6.3.2.10). Catalysed by UDP-N-acetylmuramoyl-tripeptide--D-alanyl-D-alanine ligase: murF (ENKNEFLB_03215).
- UDPMurNAc(oyl-L-Ala-D-gamma-Glu-L-Lys-D-Ala-D-Ala) + di-trans,poly-cis-Undecaprenyl phosphate => MurAc(oyl-L-Ala-D-gamma-Glu-L-Lys-D-Ala-D-Ala)-diphospho-undecaprenol. UDPMurNAc(oyl-L-Ala-D-gamma-Glu-L-Lys-D-Ala-D-Ala) + di-trans,poly-cis-Undecaprenyl phosphate <=> UMP + MurAc(oyl-L-Ala-D-gamma-Glu-L-Lys-D-Ala-D-Ala)-diphospho-undecaprenol (R05629, EC 2.7.8.13). Catalysed by phospho-N-acetylmuramoyl-pentapeptide-transferase: mraY (ENKNEFLB_03214).
- MurAc(oyl-L-Ala-D-gamma-Glu-L-Lys-D-Ala-D-Ala)-diphospho-undecaprenol => Undecaprenyl-diphospho-N-acetylmuramoyl-(N-acetylglucosamine)-L-alanyl-gamma-D-glutamyl-L-lysyl-D-alanyl-D-alanine. MurAc(oyl-L-Ala-D-gamma-Glu-L-Lys-D-Ala-D-Ala)-diphospho-undecaprenol + UDP-N-acetyl-alpha-D-glucosamine <=> Undecaprenyl-diphospho-N-acetylmuramoyl-(N-acetylglucosamine)-L-alanyl-gamma-D-glutamyl-L-lysyl-D-alanyl-D-alanine + UDP (R05662, EC 2.4.1.227). Catalysed by UDP-N-acetylglucosamine--N-acetylmuramyl-(pentapeptide) pyrophosphoryl-undecaprenol N-acetylglucosamine transferase: murG_2 (ENKNEFLB_03211).
- UDP-N-acetylmuramoyl-L-alanyl-D-glutamate => UDP-N-acetylmuramoyl-L-alanyl-gamma-D-glutamyl-meso-2,6-diaminopimelate. ATP + UDP-N-acetylmuramoyl-L-alanyl-D-glutamate + meso-2,6-Diaminoheptanedioate <=> ADP + Orthophosphate + UDP-N-acetylmuramoyl-L-alanyl-gamma-D-glutamyl-meso-2,6-diaminopimelate (R02788, EC 6.3.2.13). Catalysed by UDP-N-acetylmuramoyl-L-alanyl-D-glutamate--2,6-diaminopimelate ligase: murE (ENKNEFLB_03216).
- UDP-N-acetylmuramoyl-L-alanyl-gamma-D-glutamyl-meso-2,6-diaminopimelate + D-Alanyl-D-alanine => UDP-N-acetylmuramoyl-L-alanyl-D-glutamyl-6-carboxy-L-lysyl-D-alanyl-D-alanine. ATP + UDP-N-acetylmuramoyl-L-alanyl-gamma-D-glutamyl-meso-2,6-diaminopimelate + D-Alanyl-D-alanine <=> ADP + Orthophosphate + UDP-N-acetylmuramoyl-L-alanyl-D-glutamyl-6-carboxy-L-lysyl-D-alanyl-D-alanine (R04617, EC 6.3.2.10). Catalysed by UDP-N-acetylmuramoyl-tripeptide--D-alanyl-D-alanine ligase: murF.
- UDP-N-acetylmuramoyl-L-alanyl-D-glutamyl-6-carboxy-L-lysyl-D-alanyl-D-alanine + di-trans,poly-cis-Undecaprenyl phosphate => Undecaprenyl-diphospho-N-acetylmuramoyl-L-alanyl-D-glutamyl-meso-2,6-diaminopimeloyl-D-alanyl-D-alanine. UDP-N-acetylmuramoyl-L-alanyl-D-glutamyl-6-carboxy-L-lysyl-D-alanyl-D-alanine + di-trans,poly-cis-Undecaprenyl phosphate <=> UMP + Undecaprenyl-diphospho-N-acetylmuramoyl-L-alanyl-D-glutamyl-meso-2,6-diaminopimeloyl-D-alanyl-D-alanine (R05630, EC 2.7.8.13). Catalysed by phospho-N-acetylmuramoyl-pentapeptide-transferase: mraY.
- Undecaprenyl-diphospho-N-acetylmuramoyl-L-alanyl-D-glutamyl-meso-2,6-diaminopimeloyl-D-alanyl-D-alanine => Undecaprenyl-diphospho-N-acetylmuramoyl-(N-acetylglucosamine)-L-alanyl-D-glutamyl-meso-2,6-diaminopimeloyl-D-alanyl-D-alanine. Undecaprenyl-diphospho-N-acetylmuramoyl-L-alanyl-D-glutamyl-meso-2,6-diaminopimeloyl-D-alanyl-D-alanine + UDP-N-acetyl-alpha-D-glucosamine <=> Undecaprenyl-diphospho-N-acetylmuramoyl-(N-acetylglucosamine)-L-alanyl-D-glutamyl-meso-2,6-diaminopimeloyl-D-alanyl-D-alanine + UDP (R05032, EC 2.4.1.227). Catalysed by UDP-N-acetylglucosamine--N-acetylmuramyl-(pentapeptide) pyrophosphoryl-undecaprenol N-acetylglucosamine transferase: murG_2.
- UDP-N-acetyl-3-(1-carboxyvinyl)-D-glucosamine => UDP-N-acetylmuramate. UDP-N-acetylmuramate + NADP+ <=> UDP-N-acetyl-3-(1-carboxyvinyl)-D-glucosamine + NADPH + H+ (R03192, EC 1.3.1.98). Catalysed by UDP-N-acetylmuramate dehydrogenase: murB.
- D-Alanine <=> D-Alanyl-D-alanine. ATP + 2 D-Alanine <=> ADP + Orthophosphate + D-Alanyl-D-alanine (R01150, EC 6.3.2.4). Catalysed by D-alanine-D-alanine ligase: ddl (ENKNEFLB_01351), vanB (ENKNEFLB_00671).
- trans,trans-Farnesyl diphosphate => di-trans,poly-cis-Undecaprenyl diphosphate. trans,trans-Farnesyl diphosphate + 8 Isopentenyl diphosphate <=> di-trans,poly-cis-Undecaprenyl diphosphate + 8 Diphosphate (R06447, EC 2.5.1.31). Catalysed by undecaprenyl diphosphate synthase: ENKNEFLB_02003.
- di-trans,poly-cis-Undecaprenyl diphosphate => di-trans,poly-cis-Undecaprenyl phosphate. di-trans,poly-cis-Undecaprenyl diphosphate + H2O <=> di-trans,poly-cis-Undecaprenyl phosphate + Orthophosphate (R05627, EC 3.6.1.27). Catalysed by undecaprenyl-diphosphatase: uppP (ENKNEFLB_02426).

Other genes on the map:
- mrdA (ENKNEFLB_03364): Peptidoglycan D,D-transpeptidase MrdA [K05515; EC 3.4.16.4]
- pbpB (ENKNEFLB_03217): Penicillin-binding protein PbpB [K03587; EC 3.4.16.4]
- dacB (ENKNEFLB_00568): D-alanyl-D-alanine carboxypeptidase DacB [K07259; EC 3.4.16.4, 3.4.21.-]

The pathway described above: Peptidoglycan biosynthesis - Nocardioides aquaticus
KEGG pathway naqu00550
Class: Metabolism > Glycan biosynthesis and metabolism

Peptidoglycan is a macromolecule made of long aminosugar strands cross-linked by short peptides. It forms the cell wall in bacteria surrounding the cytoplasmic membrane. The glycan strands are typically comprised of repeating N-acetylglucosamine (GlcNAc) and N-acetylmuramic acid (MurNAc) disaccharides. Each MurNAc is linked to a peptide of three to five amino acid residues. Disaccharide subunits are first assembled on the cytoplasmic side of the bacterial membrane on a polyisoprenoid anchor (lipid I and II). Polymerization of disaccharide subunits by transglycosylases and cross-linking of glycan strands by transpeptidases occur on the other side of the membrane. Bacterial cell wall biosynthesis inhibitors form a major class of antibiotics.
